A KEGG organism pathway
Organism: Microbispora hainanensis (Prokaryotes > Bacteria > Actinomycetota > Microbispora)
Derived from the reference map by orthology, which does not show that the pathway is active here.

## Reactions
- 2-Hydroxy-2,4-pentadienoate => 4-Hydroxy-2-oxopentanoate. 2-Hydroxy-2,4-pentadienoate + H2O <=> 4-Hydroxy-2-oxopentanoate (R02601, EC 4.2.1.80). Catalysed by 2-keto-4-pentenoate hydratase: OHB01_10025.
- 4-Hydroxy-2-oxopentanoate => Pyruvate + Acetaldehyde. Acetaldehyde + Pyruvate <=> 4-Hydroxy-2-oxopentanoate (R00750, EC 4.1.3.39). Catalysed by 4-hydroxy 2-oxovalerate aldolase: dmpG (OHB01_10015).
- Acetaldehyde => Acetyl-CoA. Acetaldehyde + CoA + NAD+ <=> Acetyl-CoA + NADH + H+ (R00228, EC 1.2.1.10). Catalysed by acetaldehyde dehydrogenase: OHB01_10020.
- 2-Hydroxymuconate <=> gamma-Oxalocrotonate (R03966, EC 5.3.2.6). Catalysed by 4-oxalocrotonate tautomerase: OHB01_10125.
- gamma-Oxalocrotonate => 2-Hydroxy-2,4-pentadienoate. gamma-Oxalocrotonate <=> 2-Hydroxy-2,4-pentadienoate + CO2 (R02602, EC 4.1.1.77). Catalysed by 2-oxo-3-hexenedioate decarboxylase: OHB01_10135.

This pathway is Dioxin degradation - Microbispora hainanensis.
KEGG pathway mhai00621
Class: Metabolism > Xenobiotics biodegradation and metabolism

Dioxins and dioxin-like compounds, including PCDDs, PCDFs and PCBs, are persistent organic pollutants (POPs) that are resistant to environmental degradation. However, POPs can be degraded by certain microorganisms with acquisition of a novel set of enzymes, such as biphenyl degradation by Paraburkholderia xenovorans LB400 involving four novel enzymes encoded in operon-like structures. DDT, another POP, and carbazol are also known to be degraded in similar pathways.
